Heme O biosynthesis in Aeromicrobium chenweiae

Class: Porphyrin-containing compound metabolism. Proteins placed by automatic annotation (unreviewed entries).

Sub-pathway: heme O from protoheme
Step 1 of 1: heme o synthase (EC 2.5.1.141). Genes: ctaB (C3E78_08275, A0A2S0WLK3)
  heme b + (2E,6E)-farnesyl diphosphate + H2O = Fe(II)-heme o + diphosphate [RHEA:28070]
